Acarbose and validamycin biosynthesis - Cysteiniphilum sp. QT6929
KEGG pathway cys00525
Organism: Cysteiniphilum sp. QT6929 (Prokaryotes > Bacteria > other Gammaproteobacteria > Cysteiniphilum)
The steps and any description are KEGG's general ones. This genome's genes are matched to them by orthology.
Class: Metabolism > Biosynthesis of other secondary metabolites

Reactions:
* D-Glucose 1-phosphate => dTDP-glucose. dTTP + D-Glucose 1-phosphate <=> Diphosphate + dTDP-glucose (R02328, EC 2.7.7.24). Catalysed by glucose-1-phosphate thymidylyltransferase: rfbA (NYP54_03800).
* dTDP-glucose => dTDP-4-oxo-6-deoxy-D-glucose. dTDP-glucose <=> dTDP-4-oxo-6-deoxy-D-glucose + H2O (R06513, EC 4.2.1.46). Catalysed by dTDP-glucose 4,6-dehydratase: rfbB (NYP54_03795).

Compounds on the reference map, across all species:
D-Glucose 1-phosphate; dTDP-glucose; dTDP-4-amino-4,6-dideoxy-D-glucose; Acarbose; dTDP-4-oxo-6-deoxy-D-glucose; Validamycin A; 2-epi-5-epi-Valiolone; 2-epi-5-epi-Valiolone 7-phosphate; 5-epi-Valiolone 7-phosphate; 5-epi-Valiolone; 2-Keto-5-epi-valiolone; Valienone; Valienone 7-phosphate; Salbostatin; Cetoniacytone A; Validoxylamine A; alpha-D-Sedoheptulopyranose 7-phosphate; Acarbose 7IV-phosphate; 5-epi-Valiolol 7-phosphate; 1-epi-Valienol 7-phosphate; 1,7-Diphospho-1-epi-valienol; NDP-1-epi-valienol 7-phosphate; dTDP-acarviose-7-phosphate; 1-epi-Valienol 1-phosphate; NDP-1-epi-valienol; Salbostatin 6'-phosphate; Validamine 7-phosphate; Validone 7-phosphate; Validoxylamine A 7'-phosphate; 2-Amino-5-epi-valiolone; 2-Aminovalienone; Cetoniacytone B; Validamycin B; Valienol 1-phosphate; GDP-valienol; Valienol 7-phosphate

Related pathways:
* Pentose phosphate pathway; Amino sugar and nucleotide sugar metabolism
